One subsystem of EMBL GEMs Roseovarius pacificus DSM 29589, a genome-scale metabolic model of Roseovarius pacificus DSM 29589: 12 reactions and 9 genes.
The model file names no subsystems; reactions are grouped by the subsystem or pathway that their identifiers have in BiGG, VMH, KEGG or MetaCyc, so a group may be only a fragment of its pathway.

reaction | equation | compartment | EC | gene rule | PMID
Arginase | L-Arginine + H2O → Urea + L Ornithine | cytosol | 3.5.3.1 | WP_073032157.1 | -
Ornithine carbamoyltransferase | Carbamoyl phosphate + L Ornithine ⇌ L-Citrulline + H+ + Phosphate | cytosol | 2.1.3.3 | WP_073035623.1 | -
Dihydroxy acid dehydratase  2 3 dihydroxy 3 methylpentanoate | (R)-2,3-Dihydroxy-3-methylpentanoate → H2O + R 2 Oxo 3 methylpentanoate | cytosol | - | WP_067267661.1 | -
Isoleucine dehydrogenase | H2O + L-Isoleucine + NAD+ ⇌ H+ + NADH + Ammonium + R 2 Oxo 3 methylpentanoate | cytosol | 1.4.1.20, 1.4.1.9 | WP_073035683.1 | -
Histidinol phosphate transaminase | L-Glutamate + 3-(Imidazol-4-yl)-2-oxopropyl phosphate → 2-Oxoglutarate + H+ + L-Histidinol phosphate | cytosol | 2.6.1.9 | WP_073037188.1 | -
Phosphoribosyl AMP cyclohydrolase | H+ + H2O + 1-(5-Phosphoribosyl)-AMP → 1-(5-Phosphoribosyl)-5-[(5-phosphoribosylamino)methylideneamino]imidazole-4-carboxamide | cytosol | 3.5.4.19 | WP_073032022.1 | -
O succinylhomoserine lyase  methanethiol | O-Succinyl-L-homoserine + Methanethiol → H+ + L-Methionine + Succinate | cytosol | 4.2.99.9 | - | -
L methionine R oxide  H2O2 | Hydrogen peroxide + L-Methionine → H2O + L methionine R oxide | cytosol | - | WP_073034992.1 | -
L methionine R oxide reductase  trdrd | Reduced thioredoxin + L methionine R oxide → H2O + L-Methionine + Oxidized thioredoxin | cytosol | - | WP_073034992.1 | -
L methionine S oxide reductase  H2O2 | Hydrogen peroxide + L-Methionine → H2O + L Methionine S oxide | cytosol | - | WP_073035128.1 | -
L methionine S oxide reductase  trdrd | Reduced thioredoxin + L Methionine S oxide → H2O + L-Methionine + Oxidized thioredoxin | cytosol | 1.8.4.13, 1.8.4.14 | WP_073035128.1 | -
Tryptophanase  L cysteine | L-Cysteine + H2O → H+ + Hydrogen sulfide + Ammonium + Pyruvate | cytosol | 4.4.1.1, 4.4.1.28, 4.4.1.8 | WP_073032116.1 | -

Genes: WP_073032157.1, WP_067267661.1, WP_073037188.1, WP_073035683.1, WP_073034992.1, WP_073035128.1, WP_073035623.1, WP_073032022.1, WP_073032116.1

Subsystem: Amino acids and related molecules